# Exopolysaccharide biosynthesis - Candidatus Phaeomarinibacter ectocarpi
KEGG pathway pect00543
Organism: Candidatus Phaeomarinibacter ectocarpi (Prokaryotes > Bacteria > Alphaproteobacteria > Phaeomarinibacter)
Derived from the reference map by orthology, which does not show that the pathway is active here.
Only part of this genome's gene assignments is listed here.
Class: Metabolism > Glycan biosynthesis and metabolism

[Genes]
  BN1012_Phect217: Serine acetyltransferase [K00640; EC 2.3.1.30]
